2-deoxy-D-ribose 1-phosphate degradation in Algoriphagus aquaeductus

Class: Carbohydrate degradation. Proteins placed by automatic annotation (unreviewed entries).

Sub-pathway: D-glyceraldehyde 3-phosphate and acetaldehyde from 2-deoxy-alpha-D-ribose 1-phosphate
Step 2 of 2: deoxyribose-phosphate aldolase (EC 4.1.2.4). Genes: deoC (CLV31_10238, A0A326S3W1)
  2-deoxy-D-ribose 5-phosphate = D-glyceraldehyde 3-phosphate + acetaldehyde [RHEA:12821]
